Target: A6JEZ8
Organism: Rattus norvegicus (translated from human by orthology)
Evidence: text mining, prediction, high-throughput screens or automatic expansion of pathway diagrams; not curated as such by hand
Identifier: A6JEZ8

Text-mined or predicted regulation:
1. Transcription factors without a cited paper, each regulates transcription of A6JEZ8: A0A8I5ZMQ8, E2f4, Egr1, Foxa1, Gata2, Mitf, Prdm14, Runx1, Tal1 [PAZAR, DoRothEA confidence D]; A0A8I6ADX8, A6IXY6, Arnt, Cdx2, Eomes, Gata6, Lhx2, Mnt, Ncoa3, Nfic, Nfkb2, Pax6, Pax8, Sox11, Znf750 [ReMap, DoRothEA confidence D]; A6ILF7, A6KID6, Bcl11a, Ep300, Jund, Max, Tcf12 [ENCODE-distal]; Esr1 [PAZAR, ReMap, DoRothEA confidence B]; Gata3, Tfap2c [ARACNe-GTEx, PAZAR, ReMap, DoRothEA confidence B]